Methionine Metabolism in Desulfotomaculum thermocisternum DSM 10259
Subsystem of EMBL GEMs Desulfotomaculum thermocisternum DSM 10259, a genome-scale metabolic model of Desulfotomaculum thermocisternum DSM 10259. It holds 7 reactions and 7 genes.
The model file names no subsystems; reactions are grouped by the subsystem or pathway that their identifiers have in BiGG, VMH, KEGG or MetaCyc, so a group may be only a fragment of its pathway.

1. Adenosylhomocysteinase, EC 3.3.1.1
   S-Adenosyl-L-homocysteine + H2O ⇌ Adenosine + L-Homocysteine  (cytosol)
   Genes: WP_027356528.1

2. Methionine synthase, EC 2.1.1.13
   5-Methyltetrahydrofolate + L-Homocysteine → H+ + L-Methionine + 5,6,7,8-Tetrahydrofolate  (cytosol)
   Genes: WP_027357436.1 or WP_027357437.1 or WP_027357438.1 or WP_027357440.1

3. Methionine adenosyltransferase, EC 2.5.1.6
   ATP + H2O + L-Methionine → S-Adenosyl-L-methionine + Phosphate + Diphosphate  (cytosol)
   Genes: WP_034634344.1

4. METS, EC 2.1.1.13
   5-Methyltetrahydrofolate + L-Homocysteine → L-Methionine + 5,6,7,8-Tetrahydrofolate  (cytosol)
   Genes: WP_027357440.1

5. Homoserine O trans acetylase, EC 2.3.1.31
   Acetyl-CoA + L-Homoserine ⇌ CoA + O Acetyl L homoserine  (cytosol)
   Genes: WP_084327044.1

6. O acetylhomoserine  thiol  lyase, EC 2.5.1.49
   Hydrogen sulfide + O Acetyl L homoserine → Acetate + H+ + L-Homocysteine  (cytosol)

7. Homoserine O-succinyltransferase, EC 2.3.1.46
   L-Homoserine + Succinyl-CoA → CoA + O-Succinyl-L-homoserine  (cytosol)